MapMan bin: Nutrient uptake > sulfur assimilation
Species: Brassica oleracea
Database: MapMan bin assignment (PLAZA 5.0)
Identifier: 25.2
Parent bin: Nutrient uptake
Child terms with annotated genes: Nutrient uptake > sulfur assimilation > sulfate assimilation (22); Nutrient uptake > sulfur assimilation > sulfite detoxification (2)

Nutrient uptake > sulfur assimilation > sulfate assimilation (22):
- BolC3t17551H
- BolC1t00093H
- BolC7t46691H
- BolC3t20107H
- BolC9t59964H
- BolC4t24355H
- BolC3t20670H
- BolC5t32763H
- BolC2t10048H
- BolC3t18221H
- BolC1t05383H
- BolC3t16697H
- BolC1t02786H
- BolC9t54139H
- BolC8t49620H
- BolC7t43161H
- BolC2t10465H
- BolC3t17899H
- BolC9t56166H
- BolC7t45653H
- BolC5t34967H
- BolC9t53980H

Nutrient uptake > sulfur assimilation > sulfite detoxification (2):
BolC5t30091H, BolC2t10871H
